Organism: Cucumis sativus L.
Source: MapMan bin assignment (PLAZA 5.0)

Genes assigned to this bin (1):
- CsaV3_3G044350

MapMan bin: Cell cycle organisation > mitosis and meiosis > meiotic recombination > meiotic double strand break processing > MRE11-RAD50-NBS1 (MRN) complex > component MRE11
Identifier: 13.3.5.3.1.1
Parent bin: Cell cycle organisation > mitosis and meiosis > meiotic recombination > meiotic double strand break processing > MRE11-RAD50-NBS1 (MRN) complex
